RNA processing > pre-mRNA splicing > spliceosome-associated non-snRNP MOS4-associated complex (MAC) > associated components > component Prp17
Triticum dicoccoides, MapMan bin assignment (PLAZA 5.0)

Identifier: 16.2.5.2.11
Parent bin: RNA processing > pre-mRNA splicing > spliceosome-associated non-snRNP MOS4-associated complex (MAC) > associated components

Genes assigned to this bin (2):
- TRIDC4AG025020
- TRIDC4BG027160
